Fatty acid metabolism in Calcarius ornatus

Class: Lipid metabolism. Proteins placed by automatic annotation (unreviewed entries).

Other members. Genes: Tmem189 (CALORN_R11422, A0A852AAY8)
